Complex: Predicted complex HDAC10-MYEOV-PCBP3
Organism: Homo sapiens
Complex Portal accession: CPX-24112

Components:
PCBP3 (Poly(rC)-binding protein 3, UniProt P57721)
HDAC10 (Polyamine deacetylase HDAC10, UniProt Q969S8)
MYEOV (Myeloma-overexpressed gene protein, UniProt Q96EZ4)

hu.MAP: huMAP3_02889.1
Evidence: machine learning method evidence used in automatic assertion (ECO:0008004)